Organism: Photobacterium indicum. Proteins placed by automatic annotation (unreviewed entries).

Sub-pathway: L-seryl-tRNA(Sec) from L-serine and tRNA(Sec)
Step 1 of 1: serine--tRNA ligase (EC 6.1.1.11). Genes: serS (C9J47_08175, A0A2T3LAW7)
  tRNA(Ser) + L-serine + ATP = L-seryl-tRNA(Ser) + AMP + diphosphate + H(+) [RHEA:12292]
  tRNA(Sec) + L-serine + ATP = L-seryl-tRNA(Sec) + AMP + diphosphate + H(+) [RHEA:42580]

Sub-pathway: selenocysteinyl-tRNA(Sec) from L-seryl-tRNA(Sec) (bacterial route)
Step 1 of 1: L-seryl-tRNA(Sec) selenium transferase (EC 2.9.1.1). Genes: selA (C9J47_15340, A0A2T3L755), selA (C9J47_01315, A0A2T3LD07)
  L-seryl-tRNA(Sec) + selenophosphate + H(+) = L-selenocysteinyl-tRNA(Sec) + phosphate [RHEA:22728]

Pathway: selenocysteinyl-tRNA(Sec) biosynthesis (aminoacyl-trna biosynthesis) in Photobacterium indicum.
